Pathway: RNA polymerase - Fretibacter rubidus
KEGG pathway frb03020
Organism: Fretibacter rubidus (Prokaryotes > Bacteria > Alphaproteobacteria > Fretibacter)
Genes are placed on KEGG's reference pathway by orthology. The organism may not use every step.
Only part of this genome's gene assignments is listed here.
Class: Genetic Information Processing > Transcription

Genes:
* rpoB (AB6B37_04285): DNA-directed RNA polymerase subunit beta [K03043; EC 2.7.7.6]
* rpoC (AB6B37_04290): DNA-directed RNA polymerase subunit beta' [K03046; EC 2.7.7.6]
* rpoZ (AB6B37_06550): DNA-directed RNA polymerase subunit omega [K03060; EC 2.7.7.6]
